PlantSEED subsystem: Core tetrapyrrole biosynthesis

Organism: Carica papaya. PlantSEED functional roles with their genes and reactions; genes were assigned by protein similarity to curated Arabidopsis enzymes.

Porphobilinogen synthase (EC 4.2.1.24)
  genes: evm.model.supercontig_64.96
  2 5-Aminolevulinate => 2 H2O + H+ + Porphobilinogen
Porphobilinogen deaminase (EC 2.5.1.61)
  genes: evm.model.supercontig_43.43
  H2O + 4 Porphobilinogen => 4 NH3 + Hydroxymethylbilane
Uroporphyrinogen-III synthase (EC 4.2.1.75)
  genes: evm.model.supercontig_64.2
  Hydroxymethylbilane <=> H2O + UroporphyrinogenIII
Glutamate-1-semialdehyde aminotransferase (EC 5.4.3.8)
  genes: evm.model.supercontig_4.152
  5-Aminolevulinate <=> L-Glutamate1-semialdehyde
Glutamyl-tRNA reductase (EC 1.2.1.70)
  genes: evm.TU.contig_33192.1
  NADP + L-Glutamate1-semialdehyde + GLT-tRNAs <=> NADPH + 2 H+ + Charged-GLT-tRNAs
Glutamyl-tRNA synthetase (EC 6.1.1.17)
  genes: evm.model.supercontig_248.3
  ATP + L-Glutamate + GLT-tRNAs <=> PPi + AMP + H+ + Charged-GLT-tRNAs

Class: Cofactors

MetaCyc pathways covered: tetrapyrrole biosynthesis I (from glutamate)